Vesicle trafficking > ER export trafficking > Coat protein II (COPII) coatomer machinery > coat protein complex > scaffolding component Sec13
Elaeis guineensis, MapMan bin assignment (PLAZA 5.0)

Identifier: 22.1.1.1.1
Parent bin: Vesicle trafficking > ER export trafficking > Coat protein II (COPII) coatomer machinery > coat protein complex

Genes assigned to this bin (3):
- p5.00_sc00019_p0088
- p5.00_sc00025_p0072
- p5.00_sc00044_p0057
